16bestgem Chordaria linearis: Reactions with no subsystem (part 9 of 10)
Organism: Chordaria linearis
1070 reactions and 3172 genes.

reaction | equation | compartment | EC | gene rule | PMID
RXN-20518 | an N-linoleoyl-phosphatidylethanolamine + H2O -> linoleoyl ethanolamide + a phosphatidate + H+ | cytosol | - | C_linearis_contig21_5345_1 | -
RXN-20533: diacylglycerol cholinephosphotransferase | an 1-acyl-2-arachidonoyl-sn-glycerol + CDP-choline -> a 1-acyl-2-arachidonoyl-phosphatidylcholine + CMP + H+ | cytosol | - | (C_linearis_contig8_15514_1) or (C_linearis_contig91_16841_1) or (C_linearis_contig20_5107_1) or (C_linearis_contig43_10618_1) | -
RXN-20531: N-acylphosphatidylethanolamine-specific phospholipase D | a 1-acyl-2-arachidonoyl-phosphatidylcholine + H2O -> a 1-acyl-2-arachidonoyl-sn-glycerol 3-phosphate + choline + H+ | cytosol | - | C_linearis_contig21_5345_1 | -
RXN-20524 | CTP + a 1-acyl-2-arachidonoyl-sn-glycerol 3-phosphate + H+ -> a CDP-1-acyl-2-arachidonoyl-glycerol + diphosphate | cytosol | - | (C_linearis_contig91_16841_1) or (C_linearis_contig8_15514_1) or (C_linearis_contig76_15228_1) or (C_linearis_contig6_12957_1) or (C_linearis_contig32_8468_1) or (C_linearis_contig28_7235_1) or (C_linearis_contig5_11520_1) or (C_linearis_contig40_10126_1) | -
RXN-20538 | 1-stearoyl-2-arachidonoyl-sn-glycero-3-phospho-1D-myo-inositol 4,5-biphosphate + H2O -> 1-stearoyl-2-arachidonoyl-sn-glycerol + D-myo-inositol (1,4,5)-trisphosphate + H+ | cytosol | - | (C_linearis_contig3_7904_1) or (C_linearis_contig76_15236_1) or (C_linearis_contig31_8270_1) | -
RXN-20549 | a 2-lyso-(N-acyl)ethanolamine plasmalogen + H2O -> a 1-O-(alk-1-enyl)-sn-3-phosphoglycerol + an N-acylethanolamine + H+ | cytosol | - | C_linearis_contig5_11547_1 | -
RXN-20550 | an N-(acyl)ethanolamine plasmalogen + H2O -> a 2-acyl-1-Z-alk-1-enyl-sn-glycerol 3-phosphoate + an N-acylethanolamine + H+ | cytosol | - | C_linearis_contig21_5345_1 | -
RXN-20557 | an sn-glycero-3-phospho-N-(acyl)ethanolamine + H2O -> an N-acylethanolamine + sn-glycerol 3-phosphate + H+ | cytosol | - | (C_linearis_contig110_1450_1) or (C_linearis_contig35_9004_1 and C_linearis_contig57_12673_1 and C_linearis_contig9_16654_1 and C_linearis_contig9_16596_1 and C_linearis_contig9_16673_1 and C_linearis_contig9_16612_1 and C_linearis_contig9_16667_1 and C_linearis_contig9_16590_1 and C_linearis_contig91_16814_1 and C_linearis_contig105_958_1 and C_linearis_contig11_1189_1) | -
RXN-20617 | 3 S-adenosyl-L-methionine + a [histone H3]-L-lysine-9 -> 3 S-adenosyl-L-homocysteine + a [histone H3] N6,N6,N6-trimethyl-L-lysine-9 + 3 H+ | cytosol | - | (C_linearis_contig13_2492_1) or (C_linearis_contig17_3895_1) or (C_linearis_contig7_14565_1) or (C_linearis_contig34_8765_1) or (C_linearis_contig68_14143_1) or (C_linearis_contig8_15811_1) or (C_linearis_contig28_7200_1) or (C_linearis_contig34_8836_1) or (C_linearis_contig31_8301_1) or (C_linearis_contig50_11764_1) or (C_linearis_contig8_15838_1) or (C_linearis_contig29_7292_1) or (C_linearis_contig22_5605_1) or (C_linearis_contig3_7630_1) or (C_linearis_contig82_16001_1) or (C_linearis_contig88_16383_1) or (C_linearis_contig117_1729_1) or (C_linearis_contig18_4365_1) or (C_linearis_contig3_7774_1) or (C_linearis_contig37_9240_1) or (C_linearis_contig53_12250_1) or (C_linearis_contig8_15533_1) or (C_linearis_contig107_1051_1) or (C_linearis_contig8_15530_1) or (C_linearis_contig71_14744_1) or (C_linearis_contig17_3942_1) or (C_linearis_contig73_14970_1) or (C_linearis_contig47_11127_1) or (C_linearis_contig16_3570_1) or (C_linearis_contig2_4682_1) or (C_linearis_contig56_12564_1) or (C_linearis_contig9_16487_1) or (C_linearis_contig3_7673_1) or (C_linearis_contig7_14606_1) or (C_linearis_contig8_15534_1) or (C_linearis_contig71_14745_1) or (C_linearis_contig11_1341_1) or (C_linearis_contig71_14766_1) or (C_linearis_contig71_14743_1) or (C_linearis_contig79_15436_1) or (C_linearis_contig47_11110_1) or (C_linearis_contig34_8837_1 and C_linearis_contig34_8836_1) or (C_linearis_contig71_14743_1 and C_linearis_contig71_14745_1 and C_linearis_contig71_14744_1 and C_linearis_contig71_14766_1) or (C_linearis_contig1_265_1) or (C_linearis_contig45_10944_1) or (C_linearis_contig14_2829_1) or (C_linearis_contig91_16794_1) or (C_linearis_contig76_15216_1) or (C_linearis_contig3_7630_1 and C_linearis_contig34_8837_1 and C_linearis_contig34_8836_1) or (C_linearis_contig90_16781_1 and C_linearis_contig3_7556_1 and C_linearis_contig12_1888_1 and C_linearis_contig21_5372_1) or (C_linearis_contig74_15024_1) or (C_linearis_contig43_10712_1) or (C_linearis_contig10_539_1) or (C_linearis_contig28_6997_1) or (C_linearis_contig40_10179_1) or (C_linearis_contig9_16616_1) or (C_linearis_contig15_3399_1) or (C_linearis_contig71_14791_1) or (C_linearis_contig1_423_1) or (C_linearis_contig31_8272_1) or (C_linearis_contig21_5320_1) or (C_linearis_contig47_11111_1) or (C_linearis_contig80_15922_1) or (C_linearis_contig55_12531_1) or (C_linearis_contig107_1024_1) or (C_linearis_contig42_10407_1) | -
RXN-20618 | 3 S-adenosyl-L-methionine + a [histone H3]-L-lysine-27 -> a [histone H3] N6,N6,N6-trimethyl-L-lysine-27 + 3 H+ + 3 S-adenosyl-L-homocysteine | cytosol | - | (C_linearis_contig3_7630_1 and C_linearis_contig34_8837_1 and C_linearis_contig34_8836_1) or (C_linearis_contig80_15922_1) or (C_linearis_contig37_9240_1) or (C_linearis_contig73_14970_1) or (C_linearis_contig82_16001_1) or (C_linearis_contig16_3570_1) or (C_linearis_contig55_12531_1) or (C_linearis_contig7_14606_1) or (C_linearis_contig29_7292_1) or (C_linearis_contig47_11127_1) or (C_linearis_contig107_1024_1) or (C_linearis_contig8_15838_1) or (C_linearis_contig18_4365_1) or (C_linearis_contig8_15534_1) or (C_linearis_contig3_7774_1) or (C_linearis_contig42_10407_1) or (C_linearis_contig17_3895_1) or (C_linearis_contig13_2492_1) or (C_linearis_contig7_14565_1) or (C_linearis_contig34_8765_1) or (C_linearis_contig68_14143_1) or (C_linearis_contig8_15811_1) or (C_linearis_contig28_7200_1) or (C_linearis_contig34_8836_1) or (C_linearis_contig31_8301_1) or (C_linearis_contig50_11764_1) or (C_linearis_contig22_5605_1) or (C_linearis_contig3_7630_1) or (C_linearis_contig88_16383_1) or (C_linearis_contig117_1729_1) or (C_linearis_contig53_12250_1) or (C_linearis_contig8_15533_1) or (C_linearis_contig107_1051_1) or (C_linearis_contig8_15530_1) or (C_linearis_contig71_14744_1) or (C_linearis_contig17_3942_1) or (C_linearis_contig2_4682_1) or (C_linearis_contig56_12564_1) or (C_linearis_contig9_16487_1) or (C_linearis_contig3_7673_1) or (C_linearis_contig71_14745_1) or (C_linearis_contig11_1341_1) or (C_linearis_contig71_14766_1) or (C_linearis_contig71_14743_1) or (C_linearis_contig79_15436_1) or (C_linearis_contig47_11110_1) or (C_linearis_contig34_8837_1 and C_linearis_contig34_8836_1) or (C_linearis_contig71_14743_1 and C_linearis_contig71_14745_1 and C_linearis_contig71_14744_1 and C_linearis_contig71_14766_1) or (C_linearis_contig1_265_1) or (C_linearis_contig45_10944_1) or (C_linearis_contig14_2829_1) or (C_linearis_contig91_16794_1) or (C_linearis_contig76_15216_1) or (C_linearis_contig90_16781_1 and C_linearis_contig3_7556_1 and C_linearis_contig12_1888_1 and C_linearis_contig21_5372_1) or (C_linearis_contig74_15024_1) or (C_linearis_contig43_10712_1) or (C_linearis_contig10_539_1) or (C_linearis_contig28_6997_1) or (C_linearis_contig40_10179_1) or (C_linearis_contig9_16616_1) or (C_linearis_contig15_3399_1) or (C_linearis_contig71_14791_1) or (C_linearis_contig1_423_1) or (C_linearis_contig31_8272_1) or (C_linearis_contig21_5320_1) or (C_linearis_contig47_11111_1) | -
RXN-20620 | 3 S-adenosyl-L-methionine + a [histone H3]-L-lysine-79 -> 3 S-adenosyl-L-homocysteine + a [histone H3] N6,N6,N6-trimethyl-L-lysine-79 + 3 H+ | cytosol | - | (C_linearis_contig53_12250_1) or (C_linearis_contig16_3570_1) or (C_linearis_contig3_7673_1) or (C_linearis_contig68_14143_1) or (C_linearis_contig7_14606_1) or (C_linearis_contig82_16001_1) or (C_linearis_contig50_11764_1) or (C_linearis_contig37_9240_1) or (C_linearis_contig13_2492_1) or (C_linearis_contig2_4682_1) or (C_linearis_contig71_14744_1) or (C_linearis_contig3_7630_1) or (C_linearis_contig18_4365_1) or (C_linearis_contig3_7774_1) or (C_linearis_contig47_11127_1) or (C_linearis_contig8_15530_1) or (C_linearis_contig34_8765_1) or (C_linearis_contig17_3942_1) or (C_linearis_contig88_16383_1) or (C_linearis_contig9_16487_1) or (C_linearis_contig8_15534_1) or (C_linearis_contig7_14565_1) or (C_linearis_contig28_7200_1) or (C_linearis_contig34_8837_1 and C_linearis_contig34_8836_1) or (C_linearis_contig29_7292_1) or (C_linearis_contig8_15838_1) or (C_linearis_contig31_8301_1) or (C_linearis_contig73_14970_1) or (C_linearis_contig8_15533_1) or (C_linearis_contig8_15811_1) or (C_linearis_contig22_5605_1) or (C_linearis_contig17_3895_1) or (C_linearis_contig10_539_1) or (C_linearis_contig3_7630_1 and C_linearis_contig34_8837_1 and C_linearis_contig34_8836_1) or (C_linearis_contig28_6997_1) or (C_linearis_contig34_8836_1) or (C_linearis_contig40_10179_1) or (C_linearis_contig74_15024_1) or (C_linearis_contig14_2829_1) or (C_linearis_contig79_15436_1) or (C_linearis_contig9_16616_1) or (C_linearis_contig107_1051_1) or (C_linearis_contig56_12564_1) or (C_linearis_contig71_14745_1) or (C_linearis_contig11_1341_1) or (C_linearis_contig71_14766_1) or (C_linearis_contig71_14743_1) or (C_linearis_contig117_1729_1) or (C_linearis_contig15_3399_1) or (C_linearis_contig71_14791_1) or (C_linearis_contig1_423_1) or (C_linearis_contig31_8272_1) or (C_linearis_contig21_5320_1) or (C_linearis_contig47_11111_1) or (C_linearis_contig80_15922_1) or (C_linearis_contig55_12531_1) or (C_linearis_contig107_1024_1) or (C_linearis_contig42_10407_1) or (C_linearis_contig47_11110_1) or (C_linearis_contig71_14743_1 and C_linearis_contig71_14745_1 and C_linearis_contig71_14744_1 and C_linearis_contig71_14766_1) or (C_linearis_contig1_265_1) or (C_linearis_contig45_10944_1) or (C_linearis_contig91_16794_1) or (C_linearis_contig76_15216_1) or (C_linearis_contig90_16781_1 and C_linearis_contig3_7556_1 and C_linearis_contig12_1888_1 and C_linearis_contig21_5372_1) or (C_linearis_contig43_10712_1) | -
RXN-20645 | protoheme + geranylgeranyl diphosphate + H2O -> ferroheme oP2 + diphosphate | cytosol | - | C_linearis_contig21_5453_1 | -
RXN-20648 | a phytosphingosine + ATP -> a phytosphingosine 1-phosphate + ADP + H+ | cytosol | - | (C_linearis_contig3_7965_1) or (C_linearis_contig79_15383_1) or (C_linearis_contig79_15383_1 and C_linearis_contig3_7583_1) | -
RXN-20669 | 2-hydroxy-dADP + H2O -> 2-hydroxy-dAMP + phosphate + H+ | cytosol | - | (C_linearis_contig19_4534_1) or (C_linearis_contig37_9301_1) or (C_linearis_contig11_1407_1) | -
RXN-20687 | a reduced glutaredoxin + an organic hydroperoxide -> an oxidized glutaredoxin + H2O + an alcohol | cytosol | - | (C_linearis_contig22_5736_1) or (C_linearis_contig142_2994_1 and C_linearis_contig159_3530_1) or (C_linearis_contig21_5507_1) or (C_linearis_contig21_5329_1) or (C_linearis_contig51_11898_1) or (C_linearis_contig58_12782_1) or (C_linearis_contig122_2092_1) or (C_linearis_contig79_15410_1) or (C_linearis_contig26_6607_1) or (C_linearis_contig21_5507_1 and C_linearis_contig21_5329_1) or (C_linearis_contig1_395_1) or (C_linearis_contig5_11585_1) or (C_linearis_contig79_15410_1 and C_linearis_contig21_5507_1 and C_linearis_contig21_5329_1) or (C_linearis_contig15_3139_1) or (C_linearis_contig44_10863_1) or (C_linearis_contig44_10863_1 and C_linearis_contig1_395_1) or (C_linearis_contig13_2212_1) | -
RXN-20690 | a [lipoyl-carrier protein]-N6-[(R)-dihydrolipoyl]-L-lysine + an organic hydroperoxide -> a [lipoyl-carrier protein]-N6-[(R)-lipoyl]-L-lysine + H2O + an alcohol | cytosol | - | (C_linearis_contig22_5736_1) or (C_linearis_contig21_5329_1) or (C_linearis_contig5_11585_1) or (C_linearis_contig51_11898_1) or (C_linearis_contig58_12782_1) or (C_linearis_contig79_15410_1) or (C_linearis_contig21_5507_1) or (C_linearis_contig122_2092_1) or (C_linearis_contig79_15410_1 and C_linearis_contig21_5507_1 and C_linearis_contig21_5329_1) or (C_linearis_contig142_2994_1 and C_linearis_contig159_3530_1) or (C_linearis_contig26_6607_1) or (C_linearis_contig21_5507_1 and C_linearis_contig21_5329_1) or (C_linearis_contig1_395_1) or (C_linearis_contig44_10863_1) or (C_linearis_contig44_10863_1 and C_linearis_contig1_395_1) or (C_linearis_contig15_3139_1) or (C_linearis_contig13_2212_1) | -
RXN-20738 | 4-nitrophenyl butanoate + H2O -> 4-nitrophenol + butanoate + 2 H+ | cytosol | - | C_linearis_contig53_12307_1 | -
RXN-20739 | 4-nitrophenyl palmitate + H2O -> 4-nitrophenol + palmitate + 2 H+ | cytosol | - | C_linearis_contig53_12307_1 | -
RXN-20743: aryl-ester hydrolase | phenyl acetate + H2O -> phenol + acetate + H+ | cytosol | - | C_linearis_contig53_12307_1 | -
RXN-20768 | H+ + 2 a siderophore-bound Fe(III) + NADH -> 2 a siderophore + NAD+ + 2 Fe2+ | cytosol | - | (C_linearis_contig43_10755_1) or (C_linearis_contig4_10020_1) or (C_linearis_contig94_16933_1 and C_linearis_contig1_270_1 and C_linearis_contig43_10756_1) or (C_linearis_contig49_11369_1) or (C_linearis_contig2_4783_1 and C_linearis_contig13_2520_1 and C_linearis_contig2_4785_1) or (C_linearis_contig1_270_1) or (C_linearis_contig94_16933_1) or (C_linearis_contig43_10756_1) or (C_linearis_contig94_16933_1 and C_linearis_contig1_270_1 and C_linearis_contig43_10755_1 and C_linearis_contig43_10756_1) | -
IRON--CYTOCHROME-C-REDUCTASE-RXN: iron-cytochrome-c reductase | Fe3+ + a reduced c-type cytochrome <-> Fe2+ + an oxidized c-type cytochrome | cytosol | - | (C_linearis_contig3_7716_1 and C_linearis_contig3_7717_1) or (C_linearis_contig3_7717_1) or (C_linearis_contig3_7716_1) | -
RXN-12876 | L-ascorbate + 2 an oxidized c-type cytochrome -> dehydroascorbate + 2 a reduced c-type cytochrome + 2 H+ | cytosol | - | - | -
CYTOCHROME-C-PEROXIDASE-RXN: cytochrome-c peroxidase | hydrogen peroxide + 2 a reduced c-type cytochrome + 2 H+ -> 2 H2O + 2 an oxidized c-type cytochrome | cytosol | - | (C_linearis_contig5_11554_1 and C_linearis_contig14_2933_1) or (C_linearis_contig141_2979_1) or (C_linearis_contig14_2933_1) or (C_linearis_contig96_17037_1) or (C_linearis_contig5_11554_1) or (C_linearis_contig22_5578_1) or (C_linearis_contig64_13705_1 and C_linearis_contig9_16746_1) or (C_linearis_contig44_10863_1 and C_linearis_contig1_395_1) or (C_linearis_contig96_17037_1 and C_linearis_contig141_2979_1) | -
RXN-13183: L-galactonolactone dehydrogenase | L-galactono-1,4-lactone + 4 an oxidized c-type cytochrome -> dehydroascorbate + 4 a reduced c-type cytochrome + 5 H+ | cytosol | - | (C_linearis_contig16_3792_1) or (C_linearis_contig22_5666_1) or (C_linearis_contig9_16733_1) or (C_linearis_contig9_16733_1 and C_linearis_contig16_3792_1) or (C_linearis_contig16_3791_1) or (C_linearis_contig9_16733_1 and C_linearis_contig16_3792_1 and C_linearis_contig16_3791_1) or (C_linearis_contig18_4329_1) | -
RXN-12862 | dehydroascorbate + H2O + H+ -> dehydroascorbate (bicyclic form) | cytosol | - | - | -
RXN-12861: dehydroascorbate hydrolase | dehydroascorbate (bicyclic form) -> 2,3-didehydro-L-gulonate + H+ | cytosol | - | - | -
RXN0-1483: Fe(II):oxygen oxidoreductase | 4 Fe2+ + 4 H+ + dioxygen -> 4 Fe3+ + 2 H2O | cytosol | - | C_linearis_contig34_8831_1 | -
RXN-20868 | ATP [cytosol] + an oligomycin [cytosol] + H2O [cytosol] -> ADP [cytosol] + phosphate [cytosol] + an oligomycin [extracellular] | several | - | (C_linearis_contig12_1960_1 and C_linearis_contig21_5509_1) or (C_linearis_contig3_7802_1) or (C_linearis_contig65_13839_1 and C_linearis_contig65_13834_1 and C_linearis_contig65_13837_1) or (C_linearis_contig25_6271_1) | -
RXN-20894 | ampicillin + H2O -> (4S)-2-[(S)-[(2R)-2-amino-2-phenylacetamido](carboxylato)methyl]-5,5-dimethyl-1,3-thiazolidine-4-carboxylate + H+ | cytosol | - | C_linearis_contig15_3372_1 | -
RXN-20994: 2,4-dienoyl-CoA reductase (NADPH) | a (2E,4E)-2,4-dienoyl-CoA + NADPH + H+ -> a (2E)-2-enoyl-CoA + NADP+ | cytosol | - | (C_linearis_contig39_9555_1) or (C_linearis_contig11_1207_1) or (C_linearis_contig51_11884_1) | -
RXN-20995 | a (2E,4Z)-2,4-dienoyl-CoA + NADPH + H+ -> a (2E)-2-enoyl-CoA + NADP+ | cytosol | - | (C_linearis_contig39_9555_1) or (C_linearis_contig11_1207_1) or (C_linearis_contig51_11884_1) | -
RXN-21219 | bleomycin B2 + H2O -> deamido-bleomycin B2 + ammonium | cytosol | - | C_linearis_contig39_9670_1 | -
RXN-21220 | bleomycin A2 + H2O -> deamido-bleomycin A2 + ammonium | cytosol | - | C_linearis_contig39_9670_1 | -
RXN-21229 | hydroxypyruvate + CoA + NAD+ -> glycolyl-CoA + CO2 + NADH | cytosol | - | (C_linearis_contig17_3895_1) or (C_linearis_contig5_11506_1) or (C_linearis_contig27_6759_1) or (C_linearis_contig54_12359_1) | -
RXN-21226 | glycolyl-CoA + L-carnitine <-> O-glycolyl-L-carnitine + CoA | cytosol | - | (C_linearis_contig63_13662_1) or (C_linearis_contig3_7730_1) | -
RXN-21230 | a 6,7-dihydropteridine -> a 7,8-dihydropteridine | cytosol | - | - | -
RXN-21266: oxidized purine nucleobase lesion DNA N-glycosylase | a purine base lesion in DNA + H2O -> a [DNA]-nucleotide-3'-phosphate + a 5'-phospho-[DNA] + 4-oxo-2-pentenal + a modified nucleobase | cytosol | - | (C_linearis_contig23_5919_1) or (C_linearis_contig11_1367_1) or (C_linearis_contig72_14880_1) or (C_linearis_contig27_6706_1) | -
RXN-21415: NADH dehydrogenase (ubiquinone) | menaquinone-9 [cytosol] + 5 H+ [cytosol] + NADH [cytosol] -> 4 H+ [extracellular] + menaquinol-9 [cytosol] + NAD+ [cytosol] | several | - | (C_linearis_contig2_4965_1) or (C_linearis_contig16_3705_1) or (C_linearis_contig86_16200_1) or (C_linearis_contig1_400_1) or (C_linearis_contig181_4384_1) or (C_linearis_contig10_511_1) or (C_linearis_contig1_306_1) or (C_linearis_contig17_3976_1) or (C_linearis_contig181_4386_1) or (C_linearis_contig29_7478_1) or (C_linearis_contig2_4942_1) or (C_linearis_contig28_7096_1) or (C_linearis_contig175_4123_1) or (C_linearis_contig22_5599_1) or (C_linearis_contig181_4385_1) or (C_linearis_contig120_2018_1) or (C_linearis_contig72_14895_1) or (C_linearis_contig72_14878_1) or (C_linearis_contig74_15020_1) or (C_linearis_contig13_2425_1) or (C_linearis_contig18_4279_1) or (C_linearis_contig23_5891_1) or (C_linearis_contig5_11624_1) or (C_linearis_contig92_16879_1) or (C_linearis_contig29_7330_1) or (C_linearis_contig175_4111_1 and C_linearis_contig181_4393_1) or (C_linearis_contig77_15254_1) or (C_linearis_contig24_6110_1) or (C_linearis_contig18_4279_1 and C_linearis_contig24_6110_1 and C_linearis_contig112_1512_1) or (C_linearis_contig175_4113_1 and C_linearis_contig181_4381_1) or (C_linearis_contig181_4393_1) or (C_linearis_contig175_4111_1) or (C_linearis_contig181_4384_1 and C_linearis_contig203_5268_1) or (C_linearis_contig203_5268_1) or (C_linearis_contig203_5273_1) or (C_linearis_contig203_5275_1) or (C_linearis_contig52_12153_1) or (C_linearis_contig117_1707_1) or (C_linearis_contig43_10723_1) or (C_linearis_contig20_5033_1) or (C_linearis_contig112_1512_1) or (C_linearis_contig175_4111_1 and C_linearis_contig181_4393_1 and C_linearis_contig203_5270_1) or (C_linearis_contig203_5273_1 and C_linearis_contig175_4123_1) or (C_linearis_contig203_5275_1 and C_linearis_contig181_4385_1) or (C_linearis_contig80_15852_1) or (C_linearis_contig42_10503_1) | -
RXN-21417 | glutaramate + H2O -> glutarate + ammonium | cytosol | - | (C_linearis_contig83_16047_1) or (C_linearis_contig76_15179_1) or (C_linearis_contig97_17105_1) or (C_linearis_contig116_1671_1) | -
RXN-21546 | menaquinone-9 + NADH + H+ -> menaquinol-9 + NAD+ | cytosol | - | (C_linearis_contig112_1512_1) or (C_linearis_contig24_6110_1) or (C_linearis_contig18_4279_1) or (C_linearis_contig18_4279_1 and C_linearis_contig24_6110_1 and C_linearis_contig112_1512_1) or (C_linearis_contig53_12316_1) or (C_linearis_contig1_400_1) | -
RXN-21987 | angiotensin-2 + H2O -> angiotensin-3 + L-aspartate | cytosol | - | (C_linearis_contig26_6630_1) or (C_linearis_contig5_11458_1) | -
RXN-2203: 2-(2'-methylthio)ethylmalate hydroxymutase | 2-[(2'-methylsulfanyl)ethyl]malate -> 3-[(2'-methylsulfanyl)ethyl]malate | cytosol | - | C_linearis_contig71_14826_1 | -
RXN-22061: rxn05129 | Nω-phosphocreatine -> creatinine + phosphate | cytosol | - | - | -
RXN-22062 | Nω-phosphocreatine -> H2O + creatinine phosphate | cytosol | - | - | -
RXN-22063 | creatinine phosphate + H2O -> creatinine + phosphate | cytosol | - | - | -
RXN-22065 | GDP-α-D-glucose + α-D-mannose 1-phosphate -> α-D-glucopyranose 1-phosphate + GDP-α-D-mannose | cytosol | - | C_linearis_contig32_8459_1 | -
RXN-22185 | L-carnitine + arachidonoyl-CoA -> CoA + O-arachidonyl-L-carnitine | cytosol | - | (C_linearis_contig24_6254_1) or (C_linearis_contig104_922_1) or (C_linearis_contig51_11976_1) | -
RXN-22287 | hydrosulfide <-> S2- + H+ | cytosol | - | - | -
RXN-22316 | arsenite <-> arsenite2- + H+ | cytosol | - | - | -
RXN-22317 | arsenite2- <-> arsenite3- + H+ | cytosol | - | - | -
RXN-22328 | antimonous acid <-> antimonite + 3 H+ | cytosol | - | - | -
RXN-22348 | methylarsonic acid <-> H+ + methylarsonate | cytosol | - | - | -
RXN-22349 | dimethylarsinic acid <-> cacodylate + H+ | cytosol | - | - | -
RXN-22383 | ATP [cytosol] + a penicillin [cytosol] + H2O [cytosol] -> ADP [cytosol] + a penicillin [extracellular] + phosphate [cytosol] + H+ [cytosol] | several | - | (C_linearis_contig12_1960_1 and C_linearis_contig21_5509_1) or (C_linearis_contig3_7802_1) or (C_linearis_contig65_13839_1 and C_linearis_contig65_13834_1 and C_linearis_contig65_13837_1) or (C_linearis_contig25_6271_1) | -
RXN-22384 | ATP [cytosol] + a macrolide antibiotic [cytosol] + H2O [cytosol] -> ADP [cytosol] + a macrolide antibiotic [extracellular] + phosphate [cytosol] + H+ [cytosol] | several | - | (C_linearis_contig12_1960_1 and C_linearis_contig21_5509_1) or (C_linearis_contig3_7802_1) or (C_linearis_contig65_13839_1 and C_linearis_contig65_13834_1 and C_linearis_contig65_13837_1) or (C_linearis_contig25_6271_1) | -
RXN-22388 | dihydrogen phosphate <-> phosphate + H+ | cytosol | - | - | -
RXN-22389 | ATP [cytosol] + antimonous acid [cytosol] + H2O [cytosol] -> ADP [cytosol] + phosphate [cytosol] + antimonous acid [extracellular] + H+ [cytosol] | several | - | (C_linearis_contig32_8515_1) or (C_linearis_contig23_5822_1) or (C_linearis_contig8_15583_1) | -
RXN-22516 | hydroxyacetone + NADPH + H+ -> (S)-propane-1,2-diol + NADP+ | cytosol | - | (C_linearis_contig9_16642_1) or (C_linearis_contig64_13721_1) | -
RXN-22610 | UDP-N-acetyl-α-D-muramoyl-L-alanyl-γ-D-glutamyl-meso-2,6-diaminopimeloyl-D-alanyl-D-lactate + di-trans,octa-cis-undecaprenyl phosphate -> Und-PP-Mur2Ac-L-Ala-γ-D-Glu-DAP-D-Ala-D-Lac + UMP | cytosol | - | C_linearis_contig2_4947_1 | -
RXN-22613 | β-D-GlcNAc-(1→4)-Mur2Ac(oyl-L-Ala-γ-D-Glu-DAP-D-Ala-D-Lac)-PP-Und + H2O -> ditrans,octacis-undecaprenyldiphospho-N-acetyl-(N-acetylglucosaminyl)muramate + L-alanyl-γ-D-glutamyl-meso-2,6-diaminopimeloyl-D-alanyl-D-lactate + H+ | cytosol | - | C_linearis_contig41_10274_1 | -
RXN-22623 | benzyl alcohol + NADP+ <-> benzaldehyde + NADPH + H+ | cytosol | - | C_linearis_contig62_13465_1 and C_linearis_contig101_742_1 | -
RXN-22671: medium-chain fatty acid-CoA ligase | a (2E)-unsaturated fatty acid + a soluble [acyl-carrier protein] + ATP -> diphosphate + a (2E)-unsaturated fatty acyl-[acp] + AMP | cytosol | - | C_linearis_contig76_15221_1 | -
RXN-22676: medium-chain fatty acid-CoA ligase | a (3R)-3-isocyanyl-fatty acid + a soluble [acyl-carrier protein] + ATP -> a (3R)-3-isocyanyl-fatty acyl-[acp] + AMP + diphosphate | cytosol | - | C_linearis_contig76_15221_1 | -
RXN-22709: Dihydrofolate:NADP+ oxidoreductase | folate + NADPH + H+ -> 7,8-dihydrofolate monoglutamate + NADP+ | cytosol | - | (C_linearis_contig3_7753_1) or (C_linearis_contig9_16633_1) or (C_linearis_contig15_3281_1) or (C_linearis_contig30_8093_1) or (C_linearis_contig35_8938_1) | -
RXN-19329: 5,6,7,8-Tetrahydrofolate:NADP+ oxidoreductase | 7,8-dihydrofolate monoglutamate + NADPH + H+ -> 5,6,7,8-tetrahydrofolate + NADP+ | cytosol | - | (C_linearis_contig15_3281_1) or (C_linearis_contig3_7753_1) or (C_linearis_contig9_16633_1) or (C_linearis_contig30_8093_1) or (C_linearis_contig35_8938_1) | -
RXN-22715 | D-erythrose 4-phosphate <-> D-threose 4-phosphate | cytosol | - | (C_linearis_contig1_3_1) or (C_linearis_contig3_7683_1) or (C_linearis_contig28_7254_1) or (C_linearis_contig1_3_1 and C_linearis_contig3_7683_1) | -
RXN-22773 | prenyl phosphate + ATP -> prenyl diphosphate + ADP | cytosol | - | C_linearis_contig25_6379_1 | -
RXN-22895 | β-D-glucosyl-N-hexadecanoylsphingosine + H2O -> N-hexadecanoylsphingosine + D-glucopyranose | cytosol | - | (C_linearis_contig51_11885_1) or (C_linearis_contig51_11886_1) | -
RXN-22897 | β-D-glucosyl-(1↔1')-N-hexadecanoylsphinganine + H2O -> N-(hexadecanoyl)-sphinganine + Galactose | cytosol | - | (C_linearis_contig51_11885_1) or (C_linearis_contig51_11886_1) | -
RXN-22909 | S-adenosyl-L-methionine + a pseudouridine in rRNA -> S-adenosyl-L-homocysteine + an N1-methyl-pseudouridine in rRNA + H+ | cytosol | - | C_linearis_contig56_12635_1 | -
RXN-22913: 2-dehydropantoate 2-reductase | 2-dehydropantoate + NADH + H+ -> (S)-pantoate + NAD+ | cytosol | - | (C_linearis_contig24_6034_1 and C_linearis_contig24_6033_1) or (C_linearis_contig24_6197_1) or (C_linearis_contig31_8276_1) or (C_linearis_contig8_15470_1) or (C_linearis_contig24_6033_1) or (C_linearis_contig24_6034_1) | -
RXN-22920 | S-geranylgeranyl-L-cysteine + dioxygen + H2O -> geranylgeranal + L-cysteine + hydrogen peroxide | cytosol | - | C_linearis_contig3_7575_1 | -
RXN-3701: GGTase-I | a protein that ends with a CaaL sequence + geranylgeranyl diphosphate -> a geranylgeranylated protein that ends with a CaaL sequence + diphosphate | cytosol | - | (C_linearis_contig25_6437_1) or (C_linearis_contig72_14865_1) or (C_linearis_contig28_7183_1) or (C_linearis_contig75_15109_1) or (C_linearis_contig20_5064_1) | -
RXN-5482: UDP-L-rhamnose synthase | UDP-α-D-glucose + NADPH + H+ -> UDP-β-L-rhamnose + NADP+ + H2O | cytosol | - | C_linearis_contig55_12522_1 | -
RXN-7673 | chlorophyllide b + geranylgeranyl diphosphate + 2 H+ <-> geranylgeranyl chlorophyll b + diphosphate | cytosol | - | C_linearis_contig8_15487_1 | -
RXN-7740: pheophorbide-a,NADPH:oxygen oxidoreductase (biladiene-forming) | dioxygen + 2 a reduced ferredoxin [iron-sulfur] cluster + pheophorbide a + 2 H+ -> red chlorophyll catabolite + 2 an oxidized ferredoxin [iron-sulfur] cluster | cytosol | - | (C_linearis_contig64_13728_1) or (C_linearis_contig53_12222_1) or (C_linearis_contig69_14251_1) or (C_linearis_contig53_12222_1 and C_linearis_contig64_13728_1 and C_linearis_contig69_14251_1) or (C_linearis_contig37_9250_1) | -
RXN-7908: (6R)-6-(L-erythro-1,2-dihydroxypropyl)-5,6,7,8-tetrahydro-4a-hydroxypterin hydro-lyase [(6R)-6-(L-erythro-1,2-dihydroxypropyl)-7,8-dihydro-6H-pterin-forming] | 4a-hydroxy-L-erythro-5,6,7,8-tetrahydrobiopterin -> (6R)-L-erythro-6,7-dihydrobiopterin + H2O | cytosol | - | (C_linearis_contig3_7561_1) or (C_linearis_contig20_5208_1) or (C_linearis_contig66_13946_1) | -
RXN-21000 | (6R)-L-erythro-6,7-dihydrobiopterin -> L-erythro-7,8-dihydrobiopterin | cytosol | - | - | -
RXN-7919 | S-(2-hydroxyacyl)glutathione + H2O -> glutathione + a 2-hydroxy carboxylate + H+ | cytosol | - | (C_linearis_contig26_6554_1) or (C_linearis_contig48_11222_1) or (C_linearis_contig4_9737_1 and C_linearis_contig61_13407_1) | -
RXN-7948: Phosphoethanolamine phosphohydrolase | O-phosphoethanolamine + H2O -> ethanolamine + phosphate | cytosol | - | C_linearis_contig18_4317_1 | -
RXN-7973: 9-cis-epoxycarotenoid dioxygenase | a 9-cis-epoxycarotenoid + dioxygen -> 2-cis,4-trans-xanthoxin + a 12'-apo-carotenal | cytosol | - | (C_linearis_contig39_9695_1) or (C_linearis_contig20_5186_1 and C_linearis_contig39_9695_1) | -
RXN-7974: 9-cis-epoxycarotenoid dioxygenase | 9-cis-violaxanthin + dioxygen -> 2-cis,4-trans-xanthoxin + (3S,5R,6S)-5,6-epoxy-3-hydroxy-5,6-dihydro-12'-apo-β-caroten-12'-al | cytosol | - | (C_linearis_contig39_9695_1) or (C_linearis_contig20_5186_1 and C_linearis_contig39_9695_1) | -
RXN-8001: L-Histidinol:NAD+ oxidoreductase | histidinol + 2 NAD+ + H2O -> L-histidine + 2 NADH + 3 H+ | cytosol | - | (C_linearis_contig11_1283_1) or (C_linearis_contig2_5004_1) or (C_linearis_contig35_8981_1) | -
RXN-8038: rxn11625 | all-trans neurosporene -> β-zeacarotene | cytosol | - | C_linearis_contig29_7461_1 | -
RXN-19150: rxn07646 | β-zeacarotene -> 7,8-dihydro-β-carotene | cytosol | - | C_linearis_contig29_7461_1 | -
RXN-8040: rxn04769 | all-trans neurosporene -> α-zeacarotene | cytosol | - | C_linearis_contig29_7461_1 | -
RXN-8672: D-alanine:oxygen oxidoreductase (deaminating) | D-alanine + H2O + dioxygen -> pyruvate + ammonium + hydrogen peroxide | cytosol | - | C_linearis_contig53_12183_1 | -
RXN-8673: sarcosine:oxygen oxidoreductase (deaminating) | sarcosine + H2O + dioxygen -> glyoxylate + methylamine + hydrogen peroxide | cytosol | - | C_linearis_contig53_12183_1 | -
RXN-8674: N-ethylglycine:oxygen oxidoreductase (deaminating) | N-ethylglycine + H2O + dioxygen + H+ -> glyoxylate + ethylamine + hydrogen peroxide | cytosol | - | C_linearis_contig53_12183_1 | -
RXN-8853: rxn11742 | (6R)-6-pyruvoyl-5,6,7,8-tetrahydropterin + 2 NADPH + 2 H+ -> (6R)-L-erythro-5,6,7,8-tetrahydrobiopterin + 2 NADP+ | cytosol | - | C_linearis_contig76_15236_1 | -
RXN-9023: (1->4)-alpha-D-glucan:(1->4)-alpha-D-glucan 4-alpha-D-glycosyltransferase | an α-limit dextrin <-> a α-limit dextrin with short branches | cytosol | - | (C_linearis_contig30_8134_1) or (C_linearis_contig30_8136_1) or (C_linearis_contig30_8136_1 and C_linearis_contig30_8134_1) | -
3.2.1.33-RXN: amylo-1,6-glucosidase | a α-limit dextrin with short branches + H2O -> a debranched α-limit dextrin + D-glucopyranose | cytosol | - | (C_linearis_contig30_8136_1) or (C_linearis_contig30_8134_1) or (C_linearis_contig30_8136_1 and C_linearis_contig30_8134_1) | -
RXN-9356: 1-dodecanol-O-arachinoyltransferase | arachidoyl-CoA + dodecan-1-ol <-> dodecyl icosanoate + CoA | cytosol | - | (C_linearis_contig27_6710_1) or (C_linearis_contig9_16593_1) or (C_linearis_contig91_16795_1) or (C_linearis_contig34_8788_1) or (C_linearis_contig41_10353_1) or (C_linearis_contig41_10296_1) | -
RXN-9597: CAO (ambiguous) | a primary amine + H2O + dioxygen + H+ -> ammonium + hydrogen peroxide + an aldehyde | cytosol | - | (C_linearis_contig27_6908_1) or (C_linearis_contig34_8829_1) or (C_linearis_contig26_6547_1) or (C_linearis_contig19_4409_1) or (C_linearis_contig24_6187_1) | -
RXN-9614: ADPRibase-Mn | CDP-choline + H2O -> CMP + phosphocholine + 2 H+ | cytosol | - | C_linearis_contig40_10169_1 | -
RXN-9922: rxn02746 | 3-hydroxy-cis,cis-muconate <-> 2-maleylacetate | cytosol | - | - | -
RXN0-1141: lipoate--GcvH protein ligase | [glycine cleavage system lipoyl-carrier protein]-L-lysine + ATP + (R)-lipoate -> diphosphate + AMP + a [glycine-cleavage complex H protein] N6-[(R)-lipoyl]-L-lysine + H+ | cytosol | - | (C_linearis_contig56_12574_1) or (C_linearis_contig58_12789_1) or (C_linearis_contig96_17013_1 and C_linearis_contig32_8613_1 and C_linearis_contig51_11913_1) or (C_linearis_contig51_11913_1) or (C_linearis_contig96_17013_1) or (C_linearis_contig17_3871_1) or (C_linearis_contig32_8613_1) or (C_linearis_contig31_8392_1) or (C_linearis_contig53_12275_1) or (C_linearis_contig69_14271_1 and C_linearis_contig43_10722_1) or (C_linearis_contig34_8808_1 and C_linearis_contig53_12230_1 and C_linearis_contig34_8833_1) | -
RXN0-1281: dihydrouridine synthase | a uridine in tRNA + NADPH + H+ -> a 5,6-dihydrouridine in tRNA + NADP+ | cytosol | - | (C_linearis_contig40_10195_1) or (C_linearis_contig99_17178_1) or (C_linearis_contig27_6757_1) or (C_linearis_contig17_4062_1) or (C_linearis_contig28_7022_1) or (C_linearis_contig76_15235_1) | -
RXN0-1441: ADPribose ribophosphohydrolase | ADP-D-ribose + H2O -> AMP + D-ribofuranose 5-phosphate + 2 H+ | cytosol | - | (C_linearis_contig1_276_1) or (C_linearis_contig11_1407_1) or (C_linearis_contig40_10169_1) or (C_linearis_contig2_4895_1) or (C_linearis_contig65_13770_1) | -
RXN0-2661: purine-specific mismatch base pair DNA N-glycosylase | DNA with adenine:7,8-dihydro-8-oxoguanine mismatch + H2O -> a DNA containing an apurinic/apyrimidinic site + adenine | cytosol | - | (C_linearis_contig11_1367_1) or (C_linearis_contig4_9810_1 and C_linearis_contig76_15187_1) | -
RXN0-300: hydroxypyruvate reductase (NADP+) | H+ + hydroxypyruvate + NADPH -> D-glycerate + NADP+ | cytosol | - | (C_linearis_contig54_12352_1) or (C_linearis_contig62_13465_1) or (C_linearis_contig101_742_1) | -
RXN0-3241 | β-aspartyl dipeptide + H2O -> L-aspartate + a proteinogenic amino acid | cytosol | - | C_linearis_contig3_7688_1 | -
RXN0-4261 | H2O + a supercoiled duplex DNA + ATP -> ADP + phosphate + 2 a single stranded DNA | cytosol | - | (C_linearis_contig40_10170_1) or (C_linearis_contig102_806_1) or (C_linearis_contig53_12200_1) or (C_linearis_contig15_3372_1) or (C_linearis_contig11_1232_1) or (C_linearis_contig92_16867_1) or (C_linearis_contig4_10016_1 and C_linearis_contig4_10015_1) or (C_linearis_contig20_5261_1) or (C_linearis_contig26_6623_1) or (C_linearis_contig6_13042_1 and C_linearis_contig6_13041_1) or (C_linearis_contig51_11904_1) or (C_linearis_contig113_1558_1) or (C_linearis_contig66_13921_1) or (C_linearis_contig58_12774_1 and C_linearis_contig59_12909_1) or (C_linearis_contig55_12530_1) or (C_linearis_contig13_2353_1) or (C_linearis_contig84_16123_1) or (C_linearis_contig13_2322_1) or (C_linearis_contig15_3217_1) or (C_linearis_contig37_9384_1) or (C_linearis_contig13_2538_1) or (C_linearis_contig53_12254_1) or (C_linearis_contig21_5373_1 and C_linearis_contig21_5374_1) or (C_linearis_contig71_14757_1) or (C_linearis_contig18_4276_1 and C_linearis_contig11_1268_1) or (C_linearis_contig4_10054_1) or (C_linearis_contig56_12641_1) or (C_linearis_contig48_11200_1 and C_linearis_contig48_11199_1) or (C_linearis_contig3_7673_1) or (C_linearis_contig17_4042_1) or (C_linearis_contig51_11880_1) or (C_linearis_contig54_12366_1) or (C_linearis_contig51_11945_1) or (C_linearis_contig10_524_1) or (C_linearis_contig58_12795_1) or (C_linearis_contig40_10200_1) or (C_linearis_contig113_1557_1 and C_linearis_contig55_12499_1) or (C_linearis_contig32_8443_1) or (C_linearis_contig21_5392_1 and C_linearis_contig23_5830_1) or (C_linearis_contig39_9623_1) or (C_linearis_contig6_13110_1) or (C_linearis_contig14_2913_1) or (C_linearis_contig23_5830_1) or (C_linearis_contig2_4757_1) or (C_linearis_contig79_15406_1) or (C_linearis_contig34_8841_1) or (C_linearis_contig37_9266_1) or (C_linearis_contig19_4444_1) or (C_linearis_contig5_11473_1) or (C_linearis_contig9_16569_1) or (C_linearis_contig21_5392_1) or (C_linearis_contig51_11905_1 and C_linearis_contig51_11904_1) or (C_linearis_contig113_1557_1 and C_linearis_contig55_12499_1 and C_linearis_contig113_1558_1) or (C_linearis_contig60_13231_1) or (C_linearis_contig110_1453_1 and C_linearis_contig27_6950_1) or (C_linearis_contig107_1038_1) or (C_linearis_contig59_12909_1) or (C_linearis_contig5_11487_1) or (C_linearis_contig78_15365_1) or (C_linearis_contig127_2146_1) or (C_linearis_contig33_8686_1) or (C_linearis_contig37_9380_1) or (C_linearis_contig6_13145_1) or (C_linearis_contig55_12536_1 and C_linearis_contig64_13723_1 and C_linearis_contig15_3123_1) or (C_linearis_contig17_4069_1) or (C_linearis_contig55_12531_1) or (C_linearis_contig107_1052_1) or (C_linearis_contig16_3561_1) or (C_linearis_contig132_2617_1) or (C_linearis_contig14_2750_1) or (C_linearis_contig6_12988_1) or (C_linearis_contig38_9550_1) or (C_linearis_contig78_15341_1) or (C_linearis_contig95_16963_1) or (C_linearis_contig29_7408_1) or (C_linearis_contig120_2018_1) or (C_linearis_contig33_8686_1 and C_linearis_contig5_11487_1) or (C_linearis_contig101_737_1) or (C_linearis_contig21_5290_1) or (C_linearis_contig115_1644_1) or (C_linearis_contig38_9530_1) or (C_linearis_contig77_15286_1) or (C_linearis_contig31_8335_1) or (C_linearis_contig51_11994_1) or (C_linearis_contig5_11697_1) or (C_linearis_contig30_8113_1) or (C_linearis_contig45_10944_1) | -
RXN0-4401: NADH pyrophosphatase | NADH + H2O -> AMP + reduced β-nicotinamide D-ribonucleotide + 2 H+ | cytosol | - | C_linearis_contig2_4895_1 | -
RXN0-5052: aminopeptidase | an aminopeptidase substrate + H2O -> a peptide + a proteinogenic amino acid + 2 H+ | cytosol | - | (C_linearis_contig9_16510_1) or (C_linearis_contig39_9670_1) or (C_linearis_contig49_11420_1) or (C_linearis_contig128_2164_1) or (C_linearis_contig29_7364_1) or (C_linearis_contig76_15234_1) or (C_linearis_contig13_2245_1) or (C_linearis_contig29_7474_1) or (C_linearis_contig26_6678_1) or (C_linearis_contig71_14843_1) or (C_linearis_contig35_9020_1) or (C_linearis_contig1_64_1) or (C_linearis_contig128_2164_1 and C_linearis_contig71_14843_1) or (C_linearis_contig3_7913_1) or (C_linearis_contig28_7240_1) or (C_linearis_contig1_64_1 and C_linearis_contig30_8145_1 and C_linearis_contig30_8146_1) or (C_linearis_contig5_11458_1) or (C_linearis_contig64_13698_1) or (C_linearis_contig6_13201_1) | -
RXN0-5101 | N-ethylmaleimide + NADPH + H+ -> N-ethylsuccinimide + NADP+ | cytosol | - | C_linearis_contig4_10009_1 | -
RXN0-5205: Zinc (Zn+2) ABC transporter | Zn2+ [cytosol] + ATP [cytosol] + H2O [cytosol] -> Zn2+ [extracellular] + ADP [cytosol] + phosphate [cytosol] + H+ [cytosol] | several | - | C_linearis_contig14_2861_1 and C_linearis_contig14_2922_1 | -
RXN0-5234 | DL-allothreonine -> acetaldehyde + glycine | cytosol | - | (C_linearis_contig53_12327_1) or (C_linearis_contig1_303_1) or (C_linearis_contig20_5085_1) | -